Cell cycle > organelle machineries > DNA replication > type-Ia DNA topoisomerase
Galdieria sulphuraria, MapMan bin assignment (Mercator4 X4, Ensembl Plants 39)

Identifier: 13.5.1.4
Parent bin: Cell cycle > organelle machineries > DNA replication

Genes assigned to this bin (1):
- Gasu_14190 (DNA topoisomerase I)
